Lipoprotein biosynthesis (N-acyl transfer) in Agrobacterium bohemicum

Class: Protein modification. Proteins placed by automatic annotation (unreviewed entries).

Member: apolipoprotein N-acyltransferase (EC 2.3.1.269). Genes: lnt (ATO67_12975, A0A135NZ15)
  N-terminal S-1,2-diacyl-sn-glyceryl-L-cysteinyl-[lipoprotein] + a glycerophospholipid = N-acyl-S-1,2-diacyl-sn-glyceryl-L-cysteinyl-[lipoprotein] + a 2-acyl-sn-glycero-3-phospholipid + H(+) [RHEA:48228]
